Organism: Indolivaga alginatilytica. Proteins placed by automatic annotation (unreviewed entries).

Sub-pathway: L-leucine from 3-methyl-2-oxobutanoate
Step 1 of 4: 2-isopropylmalate synthase (EC 2.3.3.13). Genes: leuA (CLV62_110100, A0A2V3PR71)
  3-methyl-2-oxobutanoate + acetyl-CoA + H2O = (2S)-2-isopropylmalate + CoA + H(+) [RHEA:21524]
Step 2 of 4: 3-isopropylmalate dehydratase (EC 4.2.1.33). Genes: leuD (CLV62_110103, A0A2V3PPN0), leuC (CLV62_110102, A0A2V3PRS8)
  (2R,3S)-3-isopropylmalate = (2S)-2-isopropylmalate [RHEA:32287]
Step 3 of 4: 3-isopropylmalate dehydrogenase (EC 1.1.1.85). Genes: leuB (CLV62_110107, A0A2V3PP38)
  (2R,3S)-3-isopropylmalate + NAD(+) = 4-methyl-2-oxopentanoate + CO2 + NADH [RHEA:32271]
Step 4 of 4: branched-chain-amino-acid transaminase (EC 2.6.1.42). Genes: CLV62_11610 (A0A2V3PM63)
  L-leucine + 2-oxoglutarate = 4-methyl-2-oxopentanoate + L-glutamate [RHEA:18321]
  L-valine + 2-oxoglutarate = 3-methyl-2-oxobutanoate + L-glutamate [RHEA:24813]
  L-isoleucine + 2-oxoglutarate = (S)-3-methyl-2-oxopentanoate + L-glutamate [RHEA:24801]

Pathway: L-leucine biosynthesis (amino-acid biosynthesis) in Indolivaga alginatilytica.
